One subsystem of PanModel (Yeast-Species-GEMs, pan), a genome-scale metabolic model of Saccharomyces cerevisiae S288C: 3 reactions and 2 genes.

- H+ + NADH + oxygen + squalene => (S)-2,3-epoxysqualene + H2O + NAD in the endoplasmic reticulum. squalene epoxidase (NAD) (EC 1.14.14.17), encoded by ERG1. MetaNetX MNXR104528.
- H+ + NADPH + oxygen + squalene => (S)-2,3-epoxysqualene + H2O + NADP(+) in the endoplasmic reticulum. squalene epoxidase (NADP) (EC 1.14.14.17), encoded by ERG1. KEGG R02874; MetaNetX MNXR104447.
- 2 farnesyl diphosphate + H+ + NADPH => 2 diphosphate + NADP(+) + squalene in the cytoplasm. squalene synthase (EC 2.5.1.21), encoded by ERG9. KEGG R06223; MetaNetX MNXR104529.

Subsystem: Sesquiterpenoid and triterpenoid biosynthesis